# Fatty acid degradation - Pseudomonas viciae
KEGG pathway pvk00071
Organism: Pseudomonas viciae (Prokaryotes > Bacteria > other Gammaproteobacteria > Pseudomonas)
The steps and any description are KEGG's general ones. This genome's genes are matched to them by orthology.
Class: Metabolism > Lipid metabolism

[beta-Oxidation (module M00087, complete in this genome)]
Step 1: Palmitoyl-CoA => trans-Hexadec-2-enoyl-CoA. Palmitoyl-CoA + FAD <=> trans-Hexadec-2-enoyl-CoA + FADH2 (R01279, EC 1.3.8.7, 1.3.8.8, 1.3.99.-). Catalysed by acyl-CoA dehydrogenase: EPZ47_10055, EPZ47_16025, EPZ47_18725; long-chain-acyl-CoA dehydrogenase: EPZ47_24610; acyl-CoA dehydrogenase: EPZ47_20635.
Step 2: trans-Hexadec-2-enoyl-CoA <=> (S)-3-Hydroxyhexadecanoyl-CoA. (S)-3-Hydroxyhexadecanoyl-CoA <=> trans-Hexadec-2-enoyl-CoA + H2O (R04738, EC 4.2.1.17). Catalysed by enoyl-CoA hydratase: EPZ47_14495; 3-hydroxyacyl-CoA dehydrogenase / enoyl-CoA hydratase / 3-hydroxybutyryl-CoA epimerase: EPZ47_20260; 3-hydroxyacyl-CoA dehydrogenase / enoyl-CoA hydratase / 3-hydroxybutyryl-CoA epimerase / enoyl-CoA isomerase: fadB (EPZ47_09480).
Step 3: (S)-3-Hydroxyhexadecanoyl-CoA <=> 3-Oxopalmitoyl-CoA. (S)-3-Hydroxyhexadecanoyl-CoA + NAD+ <=> 3-Oxopalmitoyl-CoA + NADH + H+ (R04737, EC 1.1.1.35). Catalysed by 3-hydroxyacyl-CoA dehydrogenase / enoyl-CoA hydratase / 3-hydroxybutyryl-CoA epimerase: EPZ47_20260; 3-hydroxyacyl-CoA dehydrogenase / enoyl-CoA hydratase / 3-hydroxybutyryl-CoA epimerase / enoyl-CoA isomerase: fadB; 3-hydroxyacyl-CoA dehydrogenase: EPZ47_01340.
Step 4: 3-Oxopalmitoyl-CoA <=> Tetradecanoyl-CoA + Acetyl-CoA. Tetradecanoyl-CoA + Acetyl-CoA <=> CoA + 3-Oxopalmitoyl-CoA (R03991, EC 2.3.1.16). Catalysed by acetyl-CoA acyltransferase: EPZ47_08295, fadA (EPZ47_09485).
Step 5: Tetradecanoyl-CoA => trans-Tetradec-2-enoyl-CoA. Tetradecanoyl-CoA + FAD <=> trans-Tetradec-2-enoyl-CoA + FADH2 (R03990, EC 1.3.8.7, 1.3.8.8, 1.3.99.-). Catalysed by acyl-CoA dehydrogenase: EPZ47_10055, EPZ47_16025, EPZ47_18725; long-chain-acyl-CoA dehydrogenase: EPZ47_24610; acyl-CoA dehydrogenase: EPZ47_20635.
Step 6: trans-Tetradec-2-enoyl-CoA <=> (S)-3-Hydroxytetradecanoyl-CoA. (S)-3-Hydroxytetradecanoyl-CoA <=> trans-Tetradec-2-enoyl-CoA + H2O (R04740, EC 4.2.1.17). Catalysed by enoyl-CoA hydratase: EPZ47_14495; 3-hydroxyacyl-CoA dehydrogenase / enoyl-CoA hydratase / 3-hydroxybutyryl-CoA epimerase: EPZ47_20260; 3-hydroxyacyl-CoA dehydrogenase / enoyl-CoA hydratase / 3-hydroxybutyryl-CoA epimerase / enoyl-CoA isomerase: fadB.
Step 7: (S)-3-Hydroxytetradecanoyl-CoA <=> 3-Oxotetradecanoyl-CoA. (S)-3-Hydroxytetradecanoyl-CoA + NAD+ <=> 3-Oxotetradecanoyl-CoA + NADH (R04739, EC 1.1.1.35). Catalysed by 3-hydroxyacyl-CoA dehydrogenase / enoyl-CoA hydratase / 3-hydroxybutyryl-CoA epimerase: EPZ47_20260; 3-hydroxyacyl-CoA dehydrogenase / enoyl-CoA hydratase / 3-hydroxybutyryl-CoA epimerase / enoyl-CoA isomerase: fadB; 3-hydroxyacyl-CoA dehydrogenase: EPZ47_01340.
Step 8: 3-Oxotetradecanoyl-CoA <=> Lauroyl-CoA + Acetyl-CoA. Lauroyl-CoA + Acetyl-CoA <=> CoA + 3-Oxotetradecanoyl-CoA (R03858, EC 2.3.1.16). Catalysed by acetyl-CoA acyltransferase: EPZ47_08295, fadA.
Step 9: Lauroyl-CoA => 2-trans-Dodecenoyl-CoA. Lauroyl-CoA + FAD <=> 2-trans-Dodecenoyl-CoA + FADH2 (R03857, EC 1.3.8.7, 1.3.8.8, 1.3.99.-). Catalysed by acyl-CoA dehydrogenase: EPZ47_10055, EPZ47_16025, EPZ47_18725; long-chain-acyl-CoA dehydrogenase: EPZ47_24610; acyl-CoA dehydrogenase: EPZ47_20635.
Step 10: 2-trans-Dodecenoyl-CoA <=> (S)-3-Hydroxydodecanoyl-CoA. (S)-3-Hydroxydodecanoyl-CoA <=> 2-trans-Dodecenoyl-CoA + H2O (R04170, EC 4.2.1.17). Catalysed by enoyl-CoA hydratase: EPZ47_14495; 3-hydroxyacyl-CoA dehydrogenase / enoyl-CoA hydratase / 3-hydroxybutyryl-CoA epimerase: EPZ47_20260; 3-hydroxyacyl-CoA dehydrogenase / enoyl-CoA hydratase / 3-hydroxybutyryl-CoA epimerase / enoyl-CoA isomerase: fadB.
Step 11: (S)-3-Hydroxydodecanoyl-CoA <=> 3-Oxododecanoyl-CoA. (S)-3-Hydroxydodecanoyl-CoA + NAD+ <=> 3-Oxododecanoyl-CoA + NADH + H+ (R04741, EC 1.1.1.35). Catalysed by 3-hydroxyacyl-CoA dehydrogenase / enoyl-CoA hydratase / 3-hydroxybutyryl-CoA epimerase: EPZ47_20260; 3-hydroxyacyl-CoA dehydrogenase / enoyl-CoA hydratase / 3-hydroxybutyryl-CoA epimerase / enoyl-CoA isomerase: fadB; 3-hydroxyacyl-CoA dehydrogenase: EPZ47_01340.
Step 12: 3-Oxododecanoyl-CoA <=> Decanoyl-CoA + Acetyl-CoA. Decanoyl-CoA + Acetyl-CoA <=> CoA + 3-Oxododecanoyl-CoA (R04742, EC 2.3.1.16). Catalysed by acetyl-CoA acyltransferase: EPZ47_08295, fadA.
Step 13: Decanoyl-CoA => trans-Dec-2-enoyl-CoA. Decanoyl-CoA + FAD <=> trans-Dec-2-enoyl-CoA + FADH2 (R04754, EC 1.3.8.7, 1.3.8.8, 1.3.99.-). Catalysed by acyl-CoA dehydrogenase: EPZ47_10055, EPZ47_16025, EPZ47_18725; long-chain-acyl-CoA dehydrogenase: EPZ47_24610; acyl-CoA dehydrogenase: EPZ47_20635.
Step 14: trans-Dec-2-enoyl-CoA <=> (S)-Hydroxydecanoyl-CoA. (S)-Hydroxydecanoyl-CoA <=> trans-Dec-2-enoyl-CoA + H2O (R04744, EC 4.2.1.17). Catalysed by enoyl-CoA hydratase: EPZ47_14495; 3-hydroxyacyl-CoA dehydrogenase / enoyl-CoA hydratase / 3-hydroxybutyryl-CoA epimerase: EPZ47_20260; 3-hydroxyacyl-CoA dehydrogenase / enoyl-CoA hydratase / 3-hydroxybutyryl-CoA epimerase / enoyl-CoA isomerase: fadB.
Step 15: (S)-Hydroxydecanoyl-CoA <=> 3-Oxodecanoyl-CoA. (S)-Hydroxydecanoyl-CoA + NAD+ <=> 3-Oxodecanoyl-CoA + NADH + H+ (R04743, EC 1.1.1.35). Catalysed by 3-hydroxyacyl-CoA dehydrogenase: EPZ47_01340.
Step 16: 3-Oxodecanoyl-CoA <=> Octanoyl-CoA + Acetyl-CoA. Octanoyl-CoA + Acetyl-CoA <=> CoA + 3-Oxodecanoyl-CoA (R03778, EC 2.3.1.16). Catalysed by acetyl-CoA acyltransferase: EPZ47_08295, fadA.
Step 17: Octanoyl-CoA => trans-Oct-2-enoyl-CoA. Octanoyl-CoA + FAD <=> trans-Oct-2-enoyl-CoA + FADH2 (R03777, EC 1.3.8.7, 1.3.8.8, 1.3.99.-). Catalysed by acyl-CoA dehydrogenase: EPZ47_10055, EPZ47_16025, EPZ47_18725; long-chain-acyl-CoA dehydrogenase: EPZ47_24610; acyl-CoA dehydrogenase: EPZ47_20635.
Step 18: trans-Oct-2-enoyl-CoA <=> (S)-3-Hydroxyoctanoyl-CoA. (S)-3-Hydroxyoctanoyl-CoA <=> trans-Oct-2-enoyl-CoA + H2O (R04746, EC 4.2.1.17). Catalysed by enoyl-CoA hydratase: EPZ47_14495; 3-hydroxyacyl-CoA dehydrogenase / enoyl-CoA hydratase / 3-hydroxybutyryl-CoA epimerase: EPZ47_20260; 3-hydroxyacyl-CoA dehydrogenase / enoyl-CoA hydratase / 3-hydroxybutyryl-CoA epimerase / enoyl-CoA isomerase: fadB.
Step 19: (S)-3-Hydroxyoctanoyl-CoA <=> 3-Oxooctanoyl-CoA. (S)-3-Hydroxyoctanoyl-CoA + NAD+ <=> 3-Oxooctanoyl-CoA + NADH + H+ (R04745, EC 1.1.1.35). Catalysed by 3-hydroxyacyl-CoA dehydrogenase / enoyl-CoA hydratase / 3-hydroxybutyryl-CoA epimerase: EPZ47_20260; 3-hydroxyacyl-CoA dehydrogenase / enoyl-CoA hydratase / 3-hydroxybutyryl-CoA epimerase / enoyl-CoA isomerase: fadB; 3-hydroxyacyl-CoA dehydrogenase: EPZ47_01340.
Step 20: 3-Oxooctanoyl-CoA <=> Hexanoyl-CoA + Acetyl-CoA. Hexanoyl-CoA + Acetyl-CoA <=> CoA + 3-Oxooctanoyl-CoA (R04747, EC 2.3.1.16). Catalysed by acetyl-CoA acyltransferase: EPZ47_08295, fadA.
Step 21: Hexanoyl-CoA => trans-Hex-2-enoyl-CoA. Hexanoyl-CoA + FAD <=> trans-Hex-2-enoyl-CoA + FADH2 (R04751, EC 1.3.8.1, 1.3.8.7, 1.3.8.8, 1.3.99.-). Catalysed by butyryl-CoA dehydrogenase: EPZ47_14490; acyl-CoA dehydrogenase: EPZ47_10055, EPZ47_16025, EPZ47_18725; long-chain-acyl-CoA dehydrogenase: EPZ47_24610; acyl-CoA dehydrogenase: EPZ47_20635.
Step 22: trans-Hex-2-enoyl-CoA <=> (S)-Hydroxyhexanoyl-CoA. (S)-Hydroxyhexanoyl-CoA <=> trans-Hex-2-enoyl-CoA + H2O (R04749, EC 4.2.1.17). Catalysed by enoyl-CoA hydratase: EPZ47_14495; 3-hydroxyacyl-CoA dehydrogenase / enoyl-CoA hydratase / 3-hydroxybutyryl-CoA epimerase: EPZ47_20260; 3-hydroxyacyl-CoA dehydrogenase / enoyl-CoA hydratase / 3-hydroxybutyryl-CoA epimerase / enoyl-CoA isomerase: fadB.
Step 23: (S)-Hydroxyhexanoyl-CoA <=> 3-Oxohexanoyl-CoA. (S)-Hydroxyhexanoyl-CoA + NAD+ <=> 3-Oxohexanoyl-CoA + NADH + H+ (R04748, EC 1.1.1.35). Catalysed by 3-hydroxyacyl-CoA dehydrogenase / enoyl-CoA hydratase / 3-hydroxybutyryl-CoA epimerase: EPZ47_20260; 3-hydroxyacyl-CoA dehydrogenase / enoyl-CoA hydratase / 3-hydroxybutyryl-CoA epimerase / enoyl-CoA isomerase: fadB; 3-hydroxyacyl-CoA dehydrogenase: EPZ47_01340.
Step 24: 3-Oxohexanoyl-CoA <=> Butanoyl-CoA + Acetyl-CoA. Acetyl-CoA + Butanoyl-CoA <=> CoA + 3-Oxohexanoyl-CoA (R01177, EC 2.3.1.16, 2.3.1.9). Catalysed by acetyl-CoA C-acetyltransferase: EPZ47_10345, EPZ47_14485, EPZ47_20265, EPZ47_03295; acetyl-CoA acyltransferase: EPZ47_08295, fadA.
Step 25: Butanoyl-CoA => Crotonoyl-CoA. Butanoyl-CoA + FAD <=> FADH2 + Crotonoyl-CoA (R01175, EC 1.3.8.1, 1.3.8.7, 1.3.99.-). Catalysed by butyryl-CoA dehydrogenase: EPZ47_14490; acyl-CoA dehydrogenase: EPZ47_10055, EPZ47_16025, EPZ47_18725; acyl-CoA dehydrogenase: EPZ47_20635.
Step 26: Crotonoyl-CoA <=> (S)-3-Hydroxybutanoyl-CoA. (S)-3-Hydroxybutanoyl-CoA <=> Crotonoyl-CoA + H2O (R03026, EC 4.2.1.17). Catalysed by enoyl-CoA hydratase: EPZ47_14495; 3-hydroxyacyl-CoA dehydrogenase / enoyl-CoA hydratase / 3-hydroxybutyryl-CoA epimerase: EPZ47_20260; 3-hydroxyacyl-CoA dehydrogenase / enoyl-CoA hydratase / 3-hydroxybutyryl-CoA epimerase / enoyl-CoA isomerase: fadB.
Step 27: (S)-3-Hydroxybutanoyl-CoA <=> Acetoacetyl-CoA. (S)-3-Hydroxybutanoyl-CoA + NAD+ <=> Acetoacetyl-CoA + NADH + H+ (R01975, EC 1.1.1.35). Catalysed by 3-hydroxyacyl-CoA dehydrogenase / enoyl-CoA hydratase / 3-hydroxybutyryl-CoA epimerase: EPZ47_20260; 3-hydroxyacyl-CoA dehydrogenase / enoyl-CoA hydratase / 3-hydroxybutyryl-CoA epimerase / enoyl-CoA isomerase: fadB; 3-hydroxyacyl-CoA dehydrogenase: EPZ47_01340.
Step 28: Acetoacetyl-CoA <=> Acetyl-CoA. 2 Acetyl-CoA <=> CoA + Acetoacetyl-CoA (R00238, EC 2.3.1.16, 2.3.1.9). Catalysed by acetyl-CoA C-acetyltransferase: EPZ47_10345, EPZ47_14485, EPZ47_20265, EPZ47_03295; acetyl-CoA acyltransferase: EPZ47_08295, fadA.

[Further reactions]
* Hexadecanoic acid <=> Palmitoyl-CoA. ATP + Hexadecanoic acid + CoA <=> AMP + Palmitoyl-CoA + Diphosphate (R01280, EC 6.2.1.3). Catalysed by long-chain-fatty-acid---CoA ligase: EPZ47_06720, EPZ47_06725, EPZ47_23445.
* (S)-3-Hydroxybutanoyl-CoA <=> (R)-3-Hydroxybutanoyl-CoA (R03276, EC 5.1.2.3). Catalysed by 3-hydroxyacyl-CoA dehydrogenase / enoyl-CoA hydratase / 3-hydroxybutyryl-CoA epimerase: EPZ47_20260; 3-hydroxyacyl-CoA dehydrogenase / enoyl-CoA hydratase / 3-hydroxybutyryl-CoA epimerase / enoyl-CoA isomerase: fadB.
* Glutaryl-CoA => Crotonoyl-CoA. Glutaryl-CoA + FAD <=> FADH2 + Crotonoyl-CoA + CO2 (R02487, EC 1.3.8.6). Catalysed by glutaryl-CoA dehydrogenase: EPZ47_00650.
* cis,cis-3,6-Dodecadienoyl-CoA <=> trans,cis-Lauro-2,6-dienoyl-CoA (R04756, EC 5.3.3.8). Catalysed by 3-hydroxyacyl-CoA dehydrogenase / enoyl-CoA hydratase / 3-hydroxybutyryl-CoA epimerase / enoyl-CoA isomerase: fadB.
* Primary alcohol <=> Aldehyde. Primary alcohol + NAD+ <=> Aldehyde + NADH + H+ (R00623, EC 1.1.1.1). Catalysed by alcohol dehydrogenase: EPZ47_18655; S-(hydroxymethyl)glutathione dehydrogenase / alcohol dehydrogenase: EPZ47_05880, EPZ47_18465; alcohol dehydrogenase, propanol-preferring: EPZ47_16885; alcohol dehydrogenase: EPZ47_07080.
* Aldehyde <=> Fatty acid. Aldehyde + NAD+ + H2O <=> Fatty acid + NADH + H+ (R00631, EC 1.2.1.3). Catalysed by aldehyde dehydrogenase (NAD+): EPZ47_11505, EPZ47_17895, EPZ47_18565.
* Oxidized rubredoxin => Reduced rubredoxin. 2 Reduced rubredoxin + NAD+ + H+ <=> 2 Oxidized rubredoxin + NADH (R02000, EC 1.18.1.1, 1.18.1.3). Catalysed by 3-phenylpropionate/trans-cinnamate dioxygenase ferredoxin reductase component: EPZ47_10940; rubredoxin---NAD+ reductase: EPZ47_29380.

[Compounds on the reference map, across all species]
CoA; Acetyl-CoA; Aldehyde; Butanoyl-CoA; Palmitoyl-CoA; Fatty acid; Primary alcohol; Acyl-carrier protein; Hexadecanoic acid; Acetoacetyl-CoA; Reduced rubredoxin; Oxidized rubredoxin; Glutarate; Hexadecanal; Glutaryl-CoA; Long-chain fatty acid; 1-Hexadecanol; Crotonoyl-CoA; (S)-3-Hydroxybutanoyl-CoA; Alkane; Lauroyl-CoA; Octanoyl-CoA; Tetradecanoyl-CoA; L-Palmitoylcarnitine; 2-trans-Dodecenoyl-CoA; omega-Hydroxy fatty acid; (R)-3-Hydroxybutanoyl-CoA; alpha-Hydroxy fatty acid; (S)-3-Hydroxyhexadecanoyl-CoA; 3-Oxopalmitoyl-CoA; (S)-3-Hydroxytetradecanoyl-CoA; 3-Oxotetradecanoyl-CoA; (S)-3-Hydroxydodecanoyl-CoA; 3-Oxododecanoyl-CoA; (S)-Hydroxydecanoyl-CoA; 3-Oxodecanoyl-CoA; (S)-3-Hydroxyoctanoyl-CoA; 3-Oxooctanoyl-CoA; (S)-Hydroxyhexanoyl-CoA; 3-Oxohexanoyl-CoA; Hexanoyl-CoA; trans-Hex-2-enoyl-CoA; trans-Hexadec-2-enoyl-CoA; trans-Tetradec-2-enoyl-CoA; Decanoyl-CoA; trans-Dec-2-enoyl-CoA; trans-Oct-2-enoyl-CoA; trans,cis-Lauro-2,6-dienoyl-CoA; cis,cis-3,6-Dodecadienoyl-CoA; Long-chain acyl-[acyl-carrier protein]

[Modules complete in this genome]
* beta-Oxidation, acyl-CoA synthesis (M00086)
* beta-Oxidation (M00087)

[Related pathways]
* Citrate cycle (TCA cycle); Fatty acid biosynthesis; Glycerolipid metabolism; Glyoxylate and dicarboxylate metabolism; Butanoate metabolism
